AMP biosynthesis via salvage pathway in Roseovarius halotolerans

Class: Purine metabolism. Proteins placed by automatic annotation (unreviewed entries).

Sub-pathway: AMP from ADP
Step 1 of 1: adenylate kinase (EC 2.7.4.3). Genes: adk (ROH8110_02947, A0A1X6ZJM9)
  AMP + ATP = 2 ADP [RHEA:12973]

Sub-pathway: AMP from adenine
Step 1 of 1: adenine phosphoribosyltransferase (EC 2.4.2.7). Genes: apt (ROH8110_02836, A0A1X6ZI71)
  AMP + diphosphate = 5-phospho-alpha-D-ribose 1-diphosphate + adenine [RHEA:16609]
